Tricarboxylic acid cycle in Pseudorhodobacter turbinis

Class: Carbohydrate metabolism. Proteins placed by automatic annotation (unreviewed entries).

Sub-pathway: isocitrate from oxaloacetate
Step 1 of 2: citrate synthase (unknown stereospecificity) (EC 2.3.3.16); citrate (Si)-synthase (EC 2.3.3.1). Genes: EOK75_03800 (A0A4P8EDX8)
  oxaloacetate + acetyl-CoA + H2O = citrate + CoA + H(+) [RHEA:16845]
Step 2 of 2: aconitate hydratase (EC 4.2.1.3); 2-methylisocitrate dehydratase (EC 4.2.1.99). Genes: acnA (EOK75_00795, A0A4P8ECP7)
  citrate = D-threo-isocitrate [RHEA:10336]
  (2S,3R)-3-hydroxybutane-1,2,3-tricarboxylate = 2-methyl-cis-aconitate + H2O [RHEA:17941]

Sub-pathway: succinate from succinyl-CoA (ligase route)
Step 1 of 1: succinate--CoA ligase (ADP-forming) (EC 6.2.1.5); succinate--CoA ligase (GDP-forming) (EC 6.2.1.4). Genes: sucD (EOK75_09425, A0A4P8EGH3)
  succinate + ATP + CoA = succinyl-CoA + ADP + phosphate [RHEA:17661]
  GTP + succinate + CoA = succinyl-CoA + GDP + phosphate [RHEA:22120]
Step 1 of 1: succinate--CoA ligase (ADP-forming) (EC 6.2.1.5); succinate--CoA ligase (GDP-forming) (EC 6.2.1.4); malate--CoA ligase (EC 6.2.1.9). Genes: sucC (EOK75_09415, A0A4P8EHA8)
  succinate + ATP + CoA = succinyl-CoA + ADP + phosphate [RHEA:17661]
  GTP + succinate + CoA = succinyl-CoA + GDP + phosphate [RHEA:22120]
  (S)-malate + ATP + CoA = (S)-malyl-CoA + ADP + phosphate [RHEA:26193]

Sub-pathway: fumarate from succinate (eukaryal route)
Step 1 of 1: succinate dehydrogenase (EC 1.3.5.1). Genes: EOK75_09370 (A0A4P8EGG5), EOK75_09350 (A0A4P8EGR5)
  a quinone + succinate = fumarate + a quinol [RHEA:40523]

Sub-pathway: (S)-malate from fumarate
Step 1 of 1: fumarate hydratase (EC 4.2.1.2). Genes: fumC (EOK75_04300, A0A4P8EDM0)
  (S)-malate = fumarate + H2O [RHEA:12460]

Not placed at a step:
Other members. Genes: sdhD (EOK75_09375, A0A4P8EGC6)
